Phosphatidylethanolamine biosynthesis in Pseudoalteromonas tunicata D2

Class: Phospholipid metabolism. Proteins placed by automatic annotation (unreviewed entries).

Sub-pathway: phosphatidylethanolamine from CDP-diacylglycerol
Step 2 of 2: phosphatidylserine decarboxylase (EC 4.1.1.65). Genes: psd (PTD2_07794, A4C8L4)
  a 1,2-diacyl-sn-glycero-3-phospho-L-serine + H(+) = a 1,2-diacyl-sn-glycero-3-phosphoethanolamine + CO2 [RHEA:20828]
